Glycine, serine and threonine metabolism - Oratosquilla oratoria (Japanese mantis shrimp)
KEGG pathway oot00260
Organism: Oratosquilla oratoria (Japanese mantis shrimp) (Eukaryotes > Animals > other Arthropods > Crustaceans)
Derived from the reference map by orthology, which does not show that the pathway is active here.
Only part of this genome's gene assignments is listed here.
Class: Metabolism > Amino acid metabolism

[Serine biosynthesis, glycerate-3P => serine (module M00020, complete in this genome)]
Step 1: 3-Phospho-D-glycerate <=> 3-Phosphonooxypyruvate. 3-Phospho-D-glycerate + NAD+ <=> 3-Phosphonooxypyruvate + NADH + H+ (R01513, EC 1.1.1.95). Catalysed by D-3-phosphoglycerate dehydrogenase / 2-oxoglutarate reductase: 143019927.
Step 2: 3-Phosphonooxypyruvate <=> O-Phospho-L-serine. O-Phospho-L-serine + 2-Oxoglutarate <=> 3-Phosphonooxypyruvate + L-Glutamate (R04173, EC 2.6.1.52). Catalysed by phosphoserine aminotransferase: 143033277.
Step 3: O-Phospho-L-serine => L-Serine. O-Phospho-L-serine + H2O <=> L-Serine + Orthophosphate (R00582, EC 3.1.3.3). Catalysed by phosphoserine phosphatase: aay (143018225).

[Betaine metabolism, animals, betaine => glycine (module M00974, complete in this genome)]
Step 1: Betaine => N,N-Dimethylglycine. Betaine + L-Homocysteine <=> N,N-Dimethylglycine + L-Methionine (R02821, EC 2.1.1.5). Catalysed by betaine-homocysteine S-methyltransferase: 143038121.
Step 2: N,N-Dimethylglycine => Sarcosine. N,N-Dimethylglycine + Tetrahydrofolate + Electron-transferring flavoprotein <=> Sarcosine + 5,10-Methylenetetrahydrofolate + Reduced electron-transferring flavoprotein (R01565, EC 1.5.8.4). Catalysed by dimethylglycine dehydrogenase: 143038120.
Step 3: Sarcosine => Glycine. Reaction R00611.

[Glycine cleavage system (module M00621, partly present)]
Step 1: Glycine + Lipoylprotein <=> [Protein]-S8-aminomethyldihydrolipoyllysine + CO2 (R03425, EC 1.4.4.2). Catalysed by glycine cleavage system P protein (glycine dehydrogenase): 143023788.
Step 2: [Protein]-S8-aminomethyldihydrolipoyllysine + Tetrahydrofolate <=> Dihydrolipoylprotein + 5,10-Methylenetetrahydrofolate + Ammonia (R04125, EC 2.1.2.10). Catalysed by glycine cleavage system T protein (aminomethyltransferase): 143017780.
Step 3: Dihydrolipoylprotein => Lipoylprotein. Reaction R03815.
Step 4: From the substrate of step 2: Glycine + Tetrahydrofolate => Ammonia + 5,10-Methylenetetrahydrofolate. Glycine + Tetrahydrofolate + NAD+ <=> 5,10-Methylenetetrahydrofolate + Ammonia + CO2 + NADH + H+ (R01221, EC 1.4.1.27). Catalysed by glycine cleavage system P protein (glycine dehydrogenase): 143023788; glycine cleavage system T protein (aminomethyltransferase): 143017780; glycine cleavage system H protein: ppl (143037871).

[Further reactions]
* Sarcosine => Glycine. Sarcosine + H2O + Oxygen <=> Glycine + Formaldehyde + Hydrogen peroxide (R00610, EC 1.5.3.1). Catalysed by sarcosine oxidase / L-pipecolate oxidase: 143032474.
* Glycine <=> L-Serine. 5,10-Methylenetetrahydrofolate + Glycine + H2O <=> Tetrahydrofolate + L-Serine (R00945, EC 2.1.2.1). Catalysed by glycine hydroxymethyltransferase: 143019985, Shmt (143021478).
* L-Serine + L-Homocysteine => L-Cystathionine. L-Serine + L-Homocysteine <=> L-Cystathionine + H2O (R01290, EC 4.2.1.22). Catalysed by cystathionine beta-synthase: Cbs (143034031).
* Betaine aldehyde => Betaine. Betaine aldehyde + NAD+ + H2O <=> Betaine + NADH + 2 H+ (R02565, EC 1.2.1.8). Catalysed by aldehyde dehydrogenase family 7 member A1: Aldh7A1 (143028627).
* Betaine aldehyde => Betaine. Betaine aldehyde + NADP+ + H2O <=> Betaine + NADPH + 2 H+ (R02566, EC 1.2.1.8). Catalysed by aldehyde dehydrogenase family 7 member A1: Aldh7A1.
* L-Threonine <=> Glycine. L-Threonine <=> Glycine + Acetaldehyde (R00751, EC 4.1.2.48). Catalysed by threonine aldolase: 143029137, 143030574.
* Glycine => Glyoxylate. Glycine + H2O + Oxygen <=> Glyoxylate + Ammonia + Hydrogen peroxide (R00366, EC 1.4.3.3). Catalysed by D-amino-acid oxidase: Daao2 (143036974).
* Glycine <=> Sarcosine. S-Adenosyl-L-methionine + Glycine <=> S-Adenosyl-L-homocysteine + Sarcosine (R00367, EC 2.1.1.20). Catalysed by glycine N-methyltransferase: Gnmt (143036958).
* Aminoacetone => Methylglyoxal. Aminoacetone + H2O + Oxygen <=> Methylglyoxal + Ammonia + Hydrogen peroxide (R02529, EC 1.4.3.4). Catalysed by monoamine oxidase: 143023970.
* Glycine <=> Glyoxylate. Glycine + 2-Oxoglutarate <=> Glyoxylate + L-Glutamate (R00372, EC 2.6.1.44). Catalysed by alanine-glyoxylate transaminase / (R)-3-amino-2-methylpropionate-pyruvate transaminase: 143039619; alanine-glyoxylate transaminase / serine-glyoxylate transaminase / serine-pyruvate transaminase: Agxt (143034610).
* Glycine => 5-Aminolevulinate. Succinyl-CoA + Glycine <=> 5-Aminolevulinate + CoA + CO2 (R00830, EC 2.3.1.37). Catalysed by 5-aminolevulinate synthase: Alas (143020681).
* Glycine <=> L-Allothreonine. L-Allothreonine <=> Glycine + Acetaldehyde (R06171, EC 4.1.2.48). Catalysed by threonine aldolase: 143029137, 143030574.
* L-Threonine => L-2-Amino-3-oxobutanoic acid. L-Threonine + NAD+ <=> L-2-Amino-3-oxobutanoic acid + NADH + H+ (R01465, EC 1.1.1.103). Catalysed by threonine 3-dehydrogenase: Tdh (143035858).
* L-Serine <=> Hydroxypyruvate. L-Serine + Pyruvate <=> Hydroxypyruvate + L-Alanine (R00585, EC 2.6.1.51). Catalysed by alanine-glyoxylate transaminase / serine-glyoxylate transaminase / serine-pyruvate transaminase: Agxt.
* L-Serine <=> Glycine. L-Serine + Glyoxylate <=> Hydroxypyruvate + Glycine (R00588, EC 2.6.1.45). Catalysed by alanine-glyoxylate transaminase / serine-glyoxylate transaminase / serine-pyruvate transaminase: Agxt.
* L-Serine <=> D-Serine (R00589, EC 5.1.1.18). Catalysed by serine racemase: 143024990.
* D-Serine <=> Pyruvate. D-Serine <=> Pyruvate + Ammonia (R00221, EC 4.3.1.18). Catalysed by D-serine ammonia-lyase: 143020891.
* L-Serine => L-Cysteine. L-Serine + Hydrogen sulfide <=> L-Cysteine + H2O (R00891, EC 4.2.1.22). Catalysed by cystathionine beta-synthase: Cbs.
* D-Glycerate => 2-Phospho-D-glycerate. D-Glycerate + ATP <=> 2-Phospho-D-glycerate + ADP (R08572, EC 2.7.1.165). Catalysed by glycerate 2-kinase: 143027737.
* 2-Phospho-D-glycerate <=> 3-Phospho-D-glycerate (R01518, EC 5.4.2.11). Catalysed by 2,3-bisphosphoglycerate-dependent phosphoglycerate mutase: Pglym78 (143032318).

[Modules complete in this genome]
* Serine biosynthesis, glycerate-3P => serine (M00020)
* Betaine metabolism, animals, betaine => glycine (M00974)
